A KEGG organism pathway
Organism: Ideonella dechloratans (Prokaryotes > Bacteria > Betaproteobacteria > Ideonella)
Derived from the reference map by orthology, which does not show that the pathway is active here.

Reactions:
di-trans,poly-cis-Undecaprenyl diphosphate => di-trans,poly-cis-Undecaprenyl phosphate. di-trans,poly-cis-Undecaprenyl diphosphate + H2O <=> di-trans,poly-cis-Undecaprenyl phosphate + Orthophosphate (R05627, EC 3.6.1.27). Catalysed by undecaprenyl-diphosphatase: LRM40_06375, LRM40_08195.

The pathway described above: Teichoic acid biosynthesis - Ideonella dechloratans
KEGG pathway idc00552
Class: Metabolism > Glycan biosynthesis and metabolism

Teichoic acids (TAs) are a class of cell surface glycopolymers found in the cell wall of Gram-positive bacteria. They are anionic polymers consisting of glycerol phosphate (GroP) or ribitol phosphate (RboP) repeat units linked by phosphodiester bonds. There are two types of teichoic acids: wall teichoic acid (WTA), which is attached to peptidoglycan by a disaccharide linkage unit, and lipoteichoic acid (LTA), which is attached to the plasma membrane by the Glc-DAG anchor. The repat units of both WTA and LTA may further be modified by glycosyl residues and/or D-alanine esters, generating structural variations.
